Organism: Fodinibius sediminis. Proteins placed by automatic annotation (unreviewed entries).

Other members. Genes: efp (SAMN06265218_10269, A0A521B139)

Pathway: polypeptide chain elongation (protein biosynthesis) in Fodinibius sediminis.
